Organism: Candidatus Erwinia haradaeae. Proteins placed by automatic annotation (unreviewed entries).

Sub-pathway: lipid IV(A) from (3R)-3-hydroxytetradecanoyl-[acyl-carrier-protein] and UDP-N-acetyl-alpha-D-glucosamine
Step 1 of 6: acyl-[acyl-carrier-protein]--UDP-N-acetylglucosamine O-acyltransferase (EC 2.3.1.129). Genes: lpxA (ERCIPSTX3056_196, A0A451DJ82)
  a (3R)-hydroxyacyl-[ACP] + UDP-N-acetyl-alpha-D-glucosamine = a UDP-3-O-[(3R)-3-hydroxyacyl]-N-acetyl-alpha-D-glucosamine + holo-[ACP] [RHEA:67812]
Step 2 of 6: UDP-3-O-acyl-N-acetylglucosamine deacetylase (EC 3.5.1.108). Genes: lpxC (ERCIPSTX3056_390, A0A451DJX2)
  a UDP-3-O-[(3R)-3-hydroxyacyl]-N-acetyl-alpha-D-glucosamine + H2O = a UDP-3-O-[(3R)-3-hydroxyacyl]-alpha-D-glucosamine + acetate [RHEA:67816]
Step 3 of 6: UDP-3-O-(3-hydroxymyristoyl)glucosamine N-acyltransferase (EC 2.3.1.191). Genes: lpxD (ERCIPSTX3056_194, A0A451DJ98)
  a UDP-3-O-[(3R)-3-hydroxyacyl]-alpha-D-glucosamine + a (3R)-hydroxyacyl-[ACP] = a UDP-2-N,3-O-bis[(3R)-3-hydroxyacyl]-alpha-D-glucosamine + holo-[ACP] + H(+) [RHEA:53836]
  UDP-3-O-[(3R)-3-hydroxytetradecanoyl]-alpha-D-glucosamine + (3R)-hydroxytetradecanoyl-[ACP] = UDP-2-N,3-O-bis[(3R)-3-hydroxytetradecanoyl]-alpha-D-glucosamine + holo-[ACP] + H(+) [RHEA:17817]
Step 4 of 6: UDP-2,3-diacylglucosamine diphosphatase (EC 3.6.1.54). Genes: lpxH (ERCIPSTX3056_335, A0A451DJT8)
  UDP-2-N,3-O-bis[(3R)-3-hydroxytetradecanoyl]-alpha-D-glucosamine + H2O = 2-N,3-O-bis[(3R)-3-hydroxytetradecanoyl]-alpha-D-glucosaminyl 1-phosphate + UMP + 2 H(+) [RHEA:25213]
Step 5 of 6: lipid-A-disaccharide synthase (EC 2.4.1.182). Genes: lpxB (ERCIPSTX3056_197, A0A451DJC1)
  a lipid X + a UDP-2-N,3-O-bis[(3R)-3-hydroxyacyl]-alpha-D-glucosamine = a lipid A disaccharide + UDP + H(+) [RHEA:67828]
  2-N,3-O-bis[(3R)-3-hydroxytetradecanoyl]-alpha-D-glucosaminyl 1-phosphate + UDP-2-N,3-O-bis[(3R)-3-hydroxytetradecanoyl]-alpha-D-glucosamine = lipid A disaccharide (E. coli) + UDP + H(+) [RHEA:22668]
Step 6 of 6: tetraacyldisaccharide 4'-kinase (EC 2.7.1.130). Genes: lpxK (ERCIPSTX3056_581, A0A451DLF3)
  a lipid A disaccharide + ATP = a lipid IVA + ADP + H(+) [RHEA:67840]

Pathway: lipid IV(A) biosynthesis (glycolipid biosynthesis) in Candidatus Erwinia haradaeae.
